Predicted complex IDI1-MYLK4-SH3BGRL
Organism: Homo sapiens
Complex Portal accession: CPX-14763

Components:
1. SH3BGRL (Adapter SH3BGRL, UniProt O75368)
2. IDI1 (Isopentenyl-diphosphate Delta-isomerase 1, UniProt Q13907)
3. MYLK4 (Myosin light chain kinase family member 4, UniProt Q86YV6)

hu.MAP: huMAP3_12039.1
Evidence: machine learning method evidence used in automatic assertion (ECO:0008004)